Organism: Rhizobium altiplani. Proteins placed by automatic annotation (unreviewed entries).

Sub-pathway: biuret from cyanurate
Step 1 of 1: cyanuric acid amidohydrolase (EC 3.5.2.15). Genes: AS026_10215 (A0A109JIK5)
  cyanurate + H2O = 1-carboxybiuret + H(+) [RHEA:70363]

Pathway: atrazine degradation (xenobiotic degradation) in Rhizobium altiplani.
